AMP biosynthesis via salvage pathway in Falsigemmobacter intermedius

Class: Purine metabolism. Proteins placed by automatic annotation (unreviewed entries).

Sub-pathway: AMP from ADP
Step 1 of 1: adenylate kinase (EC 2.7.4.3). Genes: adk (EP867_07865, A0A3S3VU70)
  AMP + ATP = 2 ADP [RHEA:12973]
